A KEGG organism pathway
Organism: Enterobacter intestinihominis (Prokaryotes > Bacteria > Enterobacteria > Enterobacter)
Projected from a reference pathway through KEGG orthologs, so not all of it need apply to this organism.
Only part of this genome's gene assignments is listed here.

Genes:
* rnc (ACN6BD_16465): ribonuclease III [K03685; EC 3.1.26.3]

The pathway described above: Ribosome biogenesis in eukaryotes - Enterobacter intestinihominis
KEGG pathway eit03008
Class: Genetic Information Processing > Translation
